Fatty acid biosynthesis in Elizabethkingia meningoseptica

Class: Lipid metabolism. Proteins placed by automatic annotation (unreviewed entries).

Member: enoyl-[acyl-carrier-protein] reductase (NADH) (EC 1.3.1.9); trans-2-enoyl-CoA reductase (NAD(+)) (EC 1.3.1.44). Genes: fabV (BMF97_03625, A0A1V3U3C3)
  a 2,3-saturated acyl-[ACP] + NAD(+) = a (2E)-enoyl-[ACP] + NADH + H(+) [RHEA:10240]
  a 2,3-saturated acyl-CoA + NAD(+) = a (2E)-enoyl-CoA + NADH + H(+) [RHEA:18177]
Member: beta-ketoacyl-[acyl-carrier-protein] synthase III (EC 2.3.1.180). Genes: fabH (BMF97_06765, A0A1V3U105)
  malonyl-[ACP] + acetyl-CoA + H(+) = 3-oxobutanoyl-[ACP] + CO2 + CoA [RHEA:12080]
Member: 3-oxoacyl-[acyl-carrier-protein] reductase (EC 1.1.1.100). Genes: BMF97_17350 (A0A1V3TW83)
  a (3R)-hydroxyacyl-[ACP] + NADP(+) = a 3-oxoacyl-[ACP] + NADPH + H(+) [RHEA:17397]
Member: beta-ketoacyl-[acyl-carrier-protein] synthase I (EC 2.3.1.41); beta-ketoacyl-[acyl-carrier-protein] synthase II (EC 2.3.1.179). Genes: BMF97_09620 (A0A1T3IJW8), BMF97_05480 (A0A1T3JA22), BMF97_00640 (A0A1V3U462)
  a fatty acyl-[ACP] + malonyl-[ACP] + H(+) = a 3-oxoacyl-[ACP] + holo-[ACP] + CO2 [RHEA:22836]
  (9Z)-hexadecenoyl-[ACP] + malonyl-[ACP] + H(+) = 3-oxo-(11Z)-octadecenoyl-[ACP] + holo-[ACP] + CO2 [RHEA:55040]
Other members. Genes: BMF97_00290 (A0A1V3U4B7), acpP (BMF97_00645, A0A1V3U5C8)
